MapMan bin: Cellular respiration > oxidative phosphorylation > NADH dehydrogenase complex > assembly > assembly factor (NDUFAF5)
Species: Arabidopsis thaliana
Database: MapMan bin assignment (MapMan store resource 532)
Identifier: 2.4.1.5.6
Parent bin: Cellular respiration > oxidative phosphorylation > NADH dehydrogenase complex > assembly

Genes assigned to this bin (1):
- AT1G22800 (S-adenosyl-L-methionine-dependent methyltransferases superfamily protein)
